Amino acid metabolism > amino acid degradation > arginine > urease accessory protein activities > urease accessory protein (ureD)
Zea mays, MapMan bin assignment (MapMan store resource 537)

Identifier: 4.6.1.3.1
Parent bin: Amino acid metabolism > amino acid degradation > arginine > urease accessory protein activities

Genes assigned to this bin (1):
- LOC103628325 (urease accessory protein D)
